# Pinene, camphor and geraniol degradation - Rhizobium lentis
KEGG pathway rln00907
Organism: Rhizobium lentis (Prokaryotes > Bacteria > Alphaproteobacteria > Rhizobium)
Projected from a reference pathway through KEGG orthologs, so not all of it need apply to this organism.
Class: Metabolism > Metabolism of terpenoids and polyketides

[Reactions]
(2E)-5-Methylhexa-2,4-dienoyl-CoA => 3-Hydroxy-5-methylhex-4-enoyl-CoA. (2E)-5-Methylhexa-2,4-dienoyl-CoA + H2O <=> 3-Hydroxy-5-methylhex-4-enoyl-CoA (R08093, EC 4.2.1.17). Catalysed by enoyl-CoA hydratase: J0663_10555; 3-hydroxyacyl-CoA dehydrogenase / enoyl-CoA hydratase / 3-hydroxybutyryl-CoA epimerase: J0663_11545.
3-Hydroxy-5-methylhex-4-enoyl-CoA => 5-Methyl-3-oxo-4-hexenoyl-CoA. 3-Hydroxy-5-methylhex-4-enoyl-CoA + NAD+ <=> 5-Methyl-3-oxo-4-hexenoyl-CoA + NADH + H+ (R08094, EC 1.1.1.35). Catalysed by 3-hydroxyacyl-CoA dehydrogenase / enoyl-CoA hydratase / 3-hydroxybutyryl-CoA epimerase: J0663_11545.
cis-2-Methyl-5-isopropylhexa-2,5-dienoyl-CoA => 3-Hydroxy-2,6-dimethyl-5-methylene-heptanoyl-CoA. cis-2-Methyl-5-isopropylhexa-2,5-dienoyl-CoA + H2O <=> 3-Hydroxy-2,6-dimethyl-5-methylene-heptanoyl-CoA (R06411, EC 4.2.1.17). Catalysed by enoyl-CoA hydratase: J0663_10555; 3-hydroxyacyl-CoA dehydrogenase / enoyl-CoA hydratase / 3-hydroxybutyryl-CoA epimerase: J0663_11545.
trans-2-Methyl-5-isopropylhexa-2,5-dienoyl-CoA => 3-Hydroxy-2,6-dimethyl-5-methylene-heptanoyl-CoA. trans-2-Methyl-5-isopropylhexa-2,5-dienoyl-CoA + H2O <=> 3-Hydroxy-2,6-dimethyl-5-methylene-heptanoyl-CoA (R06412, EC 4.2.1.17). Catalysed by enoyl-CoA hydratase: J0663_10555; 3-hydroxyacyl-CoA dehydrogenase / enoyl-CoA hydratase / 3-hydroxybutyryl-CoA epimerase: J0663_11545.
